# A6HRU0
Organism: Rattus norvegicus (translated from human by orthology)
Evidence: text mining, prediction, high-throughput screens or automatic expansion of pathway diagrams; not curated as such by hand
Identifier: A6HRU0

Text-mined or predicted regulation:
- A0A0G2JSI8 regulates transcription of A6HRU0 [HTRIdb, ReMap, DoRothEA confidence D; PMID 20610535]
- Transcription factors without a cited paper, each regulates transcription of A6HRU0: A0A8I5ZMQ8 [ENCODE-proximal, PAZAR, DoRothEA confidence D]; A6HC66, Bmal1, Clock, Erg, Foxp1, Hnf4g, Mafb, Myod1, Ncoa3, Onecut1, Pdx1 [ReMap, DoRothEA confidence D]; Egr1, Esr1, Fos, Foxa1, Gata2, Gata3, Mitf, Prdm14, Tfap2c, Tp53 [PAZAR, DoRothEA confidence D]; Hnf4a [PAZAR, ReMap, DoRothEA confidence B]; Taf1 [ENCODE-proximal]